Pathway: Pantothenate and CoA biosynthesis - Methylomonas denitrificans
KEGG pathway mdn00770
Organism: Methylomonas denitrificans (Prokaryotes > Bacteria > other Gammaproteobacteria > Methylomonas)
Derived from the reference map by orthology, which does not show that the pathway is active here.
Class: Metabolism > Metabolism of cofactors and vitamins

## Pantothenate biosynthesis, valine/L-aspartate => pantothenate (module M00119, complete in this genome)
1) L-Valine <=> 3-Methyl-2-oxobutanoic acid. L-Valine + 2-Oxoglutarate <=> 3-Methyl-2-oxobutanoic acid + L-Glutamate (R01214, EC 2.6.1.42). Catalysed by branched-chain amino acid aminotransferase: JT25_006185.
2) 3-Methyl-2-oxobutanoic acid => 2-Dehydropantoate. 5,10-Methylenetetrahydrofolate + 3-Methyl-2-oxobutanoic acid + H2O <=> Tetrahydrofolate + 2-Dehydropantoate (R01226, EC 2.1.2.11). Catalysed by 3-methyl-2-oxobutanoate hydroxymethyltransferase: panB (JT25_009370).
3) 2-Dehydropantoate <=> (R)-Pantoate. (R)-Pantoate + NADP+ <=> 2-Dehydropantoate + NADPH + H+ (R02472, EC 1.1.1.169). Catalysed by 2-dehydropantoate 2-reductase: JT25_010095.
4) New starting compound: L-Aspartate => beta-Alanine. L-Aspartate <=> beta-Alanine + CO2 (R00489, EC 4.1.1.11). Catalysed by aspartate 1-decarboxylase: JT25_009360.
5) (R)-Pantoate + beta-Alanine => Pantothenate. ATP + (R)-Pantoate + beta-Alanine <=> AMP + Diphosphate + Pantothenate (R02473, EC 6.3.2.1). Catalysed by pantoate--beta-alanine ligase: JT25_009365.

## Coenzyme A biosynthesis, pantothenate => CoA (module M00120, complete in this genome)
1) Pantothenate => D-4'-Phosphopantothenate. ATP + Pantothenate <=> ADP + D-4'-Phosphopantothenate (R03018, EC 2.7.1.33). Catalysed by type III pantothenate kinase: JT25_000240.
2) D-4'-Phosphopantothenate => (R)-4'-Phosphopantothenoyl-L-cysteine. CTP + D-4'-Phosphopantothenate + L-Cysteine <=> CMP + Diphosphate + (R)-4'-Phosphopantothenoyl-L-cysteine (R04231, EC 6.3.2.5). Catalysed by phosphopantothenoylcysteine decarboxylase / phosphopantothenate---cysteine ligase: JT25_013405.
3) (R)-4'-Phosphopantothenoyl-L-cysteine => Pantetheine 4'-phosphate. (R)-4'-Phosphopantothenoyl-L-cysteine <=> Pantetheine 4'-phosphate + CO2 (R03269, EC 4.1.1.36). Catalysed by phosphopantothenoylcysteine decarboxylase / phosphopantothenate---cysteine ligase: JT25_013405.
4) Pantetheine 4'-phosphate <=> Dephospho-CoA. ATP + Pantetheine 4'-phosphate <=> Diphosphate + Dephospho-CoA (R03035, EC 2.7.7.3). Catalysed by pantetheine-phosphate adenylyltransferase: JT25_007740.
5) Dephospho-CoA => CoA. ATP + Dephospho-CoA <=> ADP + CoA (R00130, EC 2.7.1.24). Catalysed by dephospho-CoA kinase: coaE (JT25_007415).

## Further reactions
  Pantetheine 4'-phosphate <=> Dephospho-CoA. Dephospho-CoA + H2O <=> Pantetheine 4'-phosphate + AMP (R03036, EC 3.6.1.9). Catalysed by nucleoside triphosphate diphosphatase: mazG (JT25_006700).
  CoA + Apo-[acyl-carrier protein] => Acyl-carrier protein + Adenosine 3',5'-bisphosphate. CoA + Apo-[acyl-carrier protein] <=> Adenosine 3',5'-bisphosphate + Acyl-carrier protein (R01625, EC 2.7.8.-). Catalysed by 4'-phosphopantetheinyl transferase: JT25_016090.
  Pyruvate => (S)-2-Acetolactate. (S)-2-Acetolactate + CO2 <=> 2 Pyruvate (R00226, EC 2.2.1.6). Catalysed by acetolactate synthase I/II/III large subunit: JT25_001085, JT25_016085; acetolactate synthase I/III small subunit: JT25_016080.
  (S)-2-Acetolactate => (R)-2,3-Dihydroxy-3-methylbutanoate. (R)-2,3-Dihydroxy-3-methylbutanoate + NADP+ <=> (S)-2-Acetolactate + NADPH + H+ (R04439, EC 1.1.1.86). Catalysed by ketol-acid reductoisomerase: JT25_016075.
  (R)-2,3-Dihydroxy-3-methylbutanoate => 3-Methyl-2-oxobutanoic acid. (R)-2,3-Dihydroxy-3-methylbutanoate <=> 3-Methyl-2-oxobutanoic acid + H2O (R04441, EC 4.2.1.9). Catalysed by dihydroxy-acid dehydratase: JT25_017290.
  Pantetheine => Pantetheine 4'-phosphate. ATP + Pantetheine <=> ADP + Pantetheine 4'-phosphate (R02971, EC 2.7.1.33). Catalysed by type III pantothenate kinase: JT25_000240.
  N-((R)-Pantothenoyl)-L-cysteine => (R)-4'-Phosphopantothenoyl-L-cysteine. ATP + N-((R)-Pantothenoyl)-L-cysteine <=> ADP + (R)-4'-Phosphopantothenoyl-L-cysteine (R04391, EC 2.7.1.33). Catalysed by type III pantothenate kinase: JT25_000240.

## Modules complete in this genome
  Valine/isoleucine biosynthesis, pyruvate => valine / 2-oxobutanoate => isoleucine (M00019)
  Pantothenate biosynthesis, valine/L-aspartate => pantothenate (M00119)
  Coenzyme A biosynthesis, pantothenate => CoA (M00120)
